Organism: Gemmatirosa kalamazoonensis. Proteins placed by automatic annotation (unreviewed entries).

Sub-pathway: 1-deoxy-D-xylulose 5-phosphate from D-glyceraldehyde 3-phosphate and pyruvate
Step 1 of 1: 1-deoxy-D-xylulose-5-phosphate synthase (EC 2.2.1.7). Genes: dxs (J421_3436, W0RNE6)
  D-glyceraldehyde 3-phosphate + pyruvate + H(+) = 1-deoxy-D-xylulose 5-phosphate + CO2 [RHEA:12605]

Pathway: 1-deoxy-D-xylulose 5-phosphate biosynthesis (metabolic intermediate biosynthesis) in Gemmatirosa kalamazoonensis.
